Cobalamine/B12 biosynthesis in Lacipirellula parvula PX69

Genome GCF_009177095.1 (Planctomycetota); 5 of 24 orthologous groups present.

- CysG, Uroporphyrinogen-III C-methyltransferase (COG0007; EC 2.1.1.107): PLANPX_RS16150 (WP_152099726.1, 500 aa)
- CobL, Precorrin-6B methylase 1 (COG2241; EC 2.1.1.132): PLANPX_RS10975 (WP_152098776.1, 415 aa)
- CobL, Precorrin-6B methylase 2 (COG2242; EC 2.1.1.132): PLANPX_RS04840 (WP_172991873.1, 276 aa), PLANPX_RS10975 (WP_152098776.1, 415 aa)
- PduO, Cob(II)alamin adenosyltransferase (COG2096; EC 2.5.1.17): PLANPX_RS01605 (WP_152097034.1, 181 aa)
- SirB, Sirohydrochlorin ferrochelatase (COG2138; EC 4.99.1.3): PLANPX_RS12055 (WP_152098976.1, 138 aa)
Not found in this genome: CobF (COG2243), CobJ (COG1010), CobM (COG2875), CobK (COG2099), CobH (COG2082), CobB (COG1797), CobN (COG1429), CobT2 (COG4547), BtuR (COG2109), CobQ (COG1492), CbiB (COG1270), CobY (COG2266), CobU (COG2087), CobS (COG0368), CbiK (COG4822), CbiG (COG2073), CbiD (COG1903), CobT (COG2038), CbiZ (COG1865)
